Organism: Halogeometricum borinquense DSM 11551, genome GCF_000172995.2 (Euryarchaeota); 21 of 26 orthologous groups of one pathway present.

- AlaS, Alanyl-tRNA synthetase (COG0013; EC 6.1.1.7): HBOR_RS00280 (WP_006055458.1, 922 aa), HBOR_RS05695 (WP_006053995.1, 400 aa)
- AsnS, Aspartyl/asparaginyl-tRNA synthetase (COG0017; EC 6.1.1.22): HBOR_RS12260 (WP_006056446.1, 434 aa)
- ArgS, Arginyl-tRNA synthetase (COG0018; EC 6.1.1.19): HBOR_RS13760 (WP_006053545.1, 584 aa)
- CysS, Cysteinyl-tRNA synthetase (COG0215; EC 6.1.1.16): HBOR_RS10220 (WP_006056863.1, 495 aa)
- GatA, Asp-tRNAAsn/Glu-tRNAGln amidotransferase A subunit or related amidase (COG0154; EC 6.3.5.7): HBOR_RS10790 (WP_006056747.1, 430 aa)
- GatB, Asp-tRNAAsn/Glu-tRNAGln amidotransferase B subunit (COG0064): HBOR_RS12230 (WP_006056452.1, 496 aa)
- GatC, Asp-tRNAAsn/Glu-tRNAGln amidotransferase C subunit (COG0721): HBOR_RS10785 (WP_006056748.1, 92 aa)
- GRS1, Glycyl-tRNA synthetase (COG0423; EC 6.1.1.14): HBOR_RS00785 (WP_006055558.1, 596 aa)
- HisS, Histidyl-tRNA synthetase (COG0124; EC 6.1.1.21): HBOR_RS02190 (WP_006055375.1, 431 aa)
- IleS, Isoleucyl-tRNA synthetase (COG0060; EC 6.1.1.5): HBOR_RS08120 (WP_006054487.1, 1044 aa)
- LeuS, Leucyl-tRNA synthetase (COG0495; EC 6.1.1.4): HBOR_RS13250 (WP_006056255.1, 962 aa)
- LysS, Lysyl-tRNA synthetase (class I) (COG1384; EC 6.1.1.6): HBOR_RS02250 (WP_006055363.1, 549 aa)
- MetG, Methionyl-tRNA synthetase (COG0143; EC 6.1.1.10): HBOR_RS11635 (WP_006056576.1, 688 aa)
- PheS, Phenylalanyl-tRNA synthetase alpha subunit (COG0016; EC 6.1.1.20): HBOR_RS01495 (WP_006055702.1, 503 aa)
- PheT, Phenylalanyl-tRNA synthetase beta subunit (COG0072; EC 6.1.1.20): HBOR_RS01500 (WP_006055703.1, 592 aa)
- ProS, Prolyl-tRNA synthetase (COG0442; EC 6.1.1.15): HBOR_RS11350 (WP_006056634.1, 488 aa)
- SerS, Seryl-tRNA synthetase (COG0172; EC 6.1.1.11): HBOR_RS02505 (WP_006055313.1, 460 aa)
- TrpS, Tryptophanyl-tRNA synthetase (COG0180; EC 6.1.1.2): HBOR_RS01480 (WP_006055699.1, 538 aa), HBOR_RS07715 (WP_006054400.1, 389 aa)
- TyrS, Tyrosyl-tRNA synthetase (COG0162; EC 6.1.1.1): HBOR_RS00405 (WP_006055483.1, 331 aa)
- ThrS, Threonyl-tRNA synthetase (COG0441; EC 6.1.1.3): HBOR_RS07375 (WP_006054331.1, 641 aa)
- ValS, Valyl-tRNA synthetase (COG0525; EC 6.1.1.9): HBOR_RS01510 (WP_006055705.1, 870 aa)
Not found in this genome: AspS (COG0173), GlyS (COG0751), GlyQ (COG0752), LysU (COG1190), SepRS (COG2024)

Pathway or system: Aminoacyl-tRNA synthetases.
